# Spliceosome - Nematolebias whitei (Rio pearlfish)
KEGG pathway nwh03040
Organism: Nematolebias whitei (Rio pearlfish) (Eukaryotes > Animals > Fishes > other Teleostei)
The steps and any description are KEGG's general ones. This genome's genes are matched to them by orthology.
Class: Genetic Information Processing > Transcription

## Genes
  hsc70 (119409469): heat shock cognate 71 kDa protein [K03283]
  hspa8b (119410686): heat shock protein family A (Hsp70) member 8b [K03283]
  119421798: LOW QUALITY PROTEIN: heat shock 70 kDa protein 1-like [K03283]
  119429955: heat shock 70 kDa protein 1 [K03283]
  snw1 (119418058): SNW domain-containing protein 1 [K06063]
  ppie (119427378): peptidyl-prolyl cis-trans isomerase E [K09564; EC 5.2.1.8]
  ppih (119417083): peptidyl-prolyl cis-trans isomerase H [K09567; EC 5.2.1.8]
  prpf19 (119408999): pre-mRNA-processing factor 19 [K10599; EC 2.3.2.27]
  snrpb (119412670): small nuclear ribonucleoprotein-associated proteins B and B' [K11086]
  snrpd1 (119425303): small nuclear ribonucleoprotein Sm D1 [K11087]
  snrpd3l (119424275): small nuclear ribonucleoprotein D3 polypeptide, like [K11088]
  snrpa (119411267): U1 small nuclear ribonucleoprotein A [K11091]
  snrpa1 (119429661): U2 small nuclear ribonucleoprotein A' [K11092]
  snrnp70 (119421450): U1 small nuclear ribonucleoprotein 70 kDa [K11093]
  snrpb2 (119422740): U2 small nuclear ribonucleoprotein B'' [K11094]
  snrpc (119412332): U1 small nuclear ribonucleoprotein C [K11095]
  snrpd2 (119411193): small nuclear ribonucleoprotein Sm D2 [K11096]
  snrpe (119412110): small nuclear ribonucleoprotein E [K11097]
  snrpf (119418005): LOW QUALITY PROTEIN: small nuclear ribonucleoprotein F [K11098]
  snrpg (119417765): small nuclear ribonucleoprotein G [K11099]
  sart1 (119422558): U4\/U6.U5 tri-snRNP-associated protein 1 [K11984]
  lsm2 (119408162): smx5 [K12621]
  lsm3 (119412713): snRNA-associated Sm-like protein LSm3 [K12622]
  lsm4 (119430544): U6 snRNA-associated Sm-like protein LSm4 [K12623]
  lsm5 (119426309): U6 snRNA-associated Sm-like protein LSm5 [K12624]
  lsm6 (119422476): U6 snRNA-associated Sm-like protein LSm6 [K12625]
  lsm7 (119407811): U6 snRNA-associated Sm-like protein LSm7 [K12626]
  lsm8 (119428017): LSM8 homolog, U6 small nuclear RNA associated [K12627]
  prpf4 (119424959): U4\/U6 small nuclear ribonucleoprotein Prp4 [K12662]
  ppil1 (119412338): peptidyl-prolyl cis-trans isomerase-like 1 [K12733; EC 5.2.1.8]
  hnrnpa1b (119417605): heterogeneous nuclear ribonucleoprotein A1b [K12741]
  hnrnpa3 (119419620): heterogeneous nuclear ribonucleoprotein A3 [K12741]
  ddx46 (119420438): probable ATP-dependent RNA helicase DDX46 [K12811; EC 5.6.2.7]
  dhx16 (119409254): pre-mRNA-splicing factor ATP-dependent RNA helicase DHX16 [K12813; EC 5.6.2.6]
  dhx38 (119422250): pre-mRNA-splicing factor ATP-dependent RNA helicase PRP16 [K12815; EC 5.6.2.6]
  cdc40 (119418219): pre-mRNA-processing factor 17 [K12816]
  prpf18 (119415665): pre-mRNA-splicing factor 18 isoform X1 [K12817]
  dhx8 (119424127): ATP-dependent RNA helicase DHX8 [K12818; EC 5.6.2.6]
  slu7 (119409028): pre-mRNA-splicing factor SLU7 [K12819]
  dhx15 (119409033): pre-mRNA-splicing factor ATP-dependent RNA helicase DHX15 [K12820; EC 5.6.2.6]
  prpf40a (119419105): pre-mRNA-processing factor 40 homolog A isoform X1 [K12821]
  rbm25b (119418584): RNA-binding protein 25b [K12822]
  rbm25a (119427900): RNA-binding protein 25 [K12822]
  119421554: probable ATP-dependent RNA helicase DDX5 [K12823; EC 5.6.2.7]
  119422601: probable ATP-dependent RNA helicase DDX5 [K12823; EC 5.6.2.7]
  tcerg1b (119420503): transcription elongation regulator 1 isoform X1 [K12824]
  sf3a1 (119413502): splicing factor 3A subunit 1 isoform X1 [K12825]
  sf3a2 (119414613): splicing factor 3A subunit 2 [K12826]
  sf3a3 (119425809): splicing factor 3A subunit 3 [K12827]
  sf3b1 (119419465): splicing factor 3B subunit 1 isoform X1 [K12828]
  sf3b2 (119415817): splicing factor 3B subunit 2 [K12829]
  sf3b3 (119416102): splicing factor 3B subunit 3 [K12830]
  sf3b4 (119425309): splicing factor 3B subunit 4 [K12831]
  sf3b5 (119418715): splicing factor 3B subunit 5 [K12832]
  sf3b6 (119418736): splicing factor 3B subunit 6 [K12833]
  phf5a (119423394): PHD finger-like domain-containing protein 5A [K12834]
  ddx42 (119421861): ATP-dependent RNA helicase DDX42 [K12835; EC 5.6.2.7]
  u2af1 (119419673): splicing factor U2AF 35 kDa subunit [K12836]
  119428963: splicing factor U2AF 35 kDa subunit [K12836]
  u2af2a (119409380): U2 small nuclear RNA auxiliary factor 2a isoform X1 [K12837]
  119421194: splicing factor U2AF 65 kDa subunit-like [K12837]
  puf60a (119414833): poly(U)-binding-splicing factor PUF60a [K12838]
  119426892: poly(U)-binding-splicing factor PUF60 [K12838]
  smndc1 (119412872): survival of motor neuron-related-splicing factor 30 [K12839]
  rbm17 (119428372): splicing factor 45 [K12840]
  cherp (119430675): calcium homeostasis endoplasmic reticulum protein isoform X1 [K12841]
  zgc:163098 (119420685): U2 snRNP-associated SURP motif-containing protein [K12842]
  119426521: U2 snRNP-associated SURP motif-containing protein [K12842]
  prpf3 (119410009): U4\/U6 small nuclear ribonucleoprotein Prp3 [K12843]
  prpf31 (119409390): U4\/U6 small nuclear ribonucleoprotein Prp31 [K12844]
  snu13b (119423389): SNU13 homolog, small nuclear ribonucleoprotein b (U4\/U6.U5) [K12845]
  snrnp27 (119414103): U4\/U6.U5 small nuclear ribonucleoprotein 27 kDa protein [K12846]
  usp39 (119413352): U4\/U6.U5 tri-snRNP-associated protein 2 [K12847]
  zmat2 (119419834): zinc finger matrin-type protein 2 [K12848]
  prpf38a (119407610): pre-mRNA-splicing factor 38A [K12849]
  prpf38b (119414595): pre-mRNA-splicing factor 38B [K12850]
  eftud2 (119421874): 116 kDa U5 small nuclear ribonucleoprotein component [K12852]
  snrnp200 (119414024): U5 small nuclear ribonucleoprotein 200 kDa helicase [K12854; EC 5.6.2.6]
  prpf6 (119416887): pre-mRNA-processing factor 6 [K12855]
  prpf8 (119410580): pre-mRNA-processing-splicing factor 8 [K12856]
  snrnp40 (119425247): U5 small nuclear ribonucleoprotein 40 kDa protein [K12857]
  ddx23 (119416806): probable ATP-dependent RNA helicase DDX23 [K12858; EC 5.6.2.7]
  txnl4a (119425262): thioredoxin-like protein 4A [K12859]
  cdc5l (119413522): cell division cycle 5-like protein [K12860]
  bcas2 (119417146): pre-mRNA-splicing factor SPF27 [K12861]
  plrg1 (119422880): pleiotropic regulator 1 [K12862]
  cwc15 (119420135): protein CWC15 homolog [K12863]
  ctnnbl1 (119417166): beta-catenin-like protein 1 [K12864]
  pqbp1 (119416847): polyglutamine-binding protein 1 [K12865]
  wbp11 (119422145): WW domain-binding protein 11 [K12866]
  xab2 (119421702): pre-mRNA-splicing factor SYF1 [K12867]
  syf2 (119427629): pre-mRNA-splicing factor syf2 [K12868]
  crnkl1 (119418697): crooked neck-like protein 1 [K12869]
  isy1 (119412678): pre-mRNA-splicing factor ISY1 homolog isoform X1 [K12870]
  ccdc12 (119410081): coiled-coil domain-containing protein 12 [K12871]
  rbm22 (119408486): pre-mRNA-splicing factor RBM22 [K12872]
  bud31 (119422116): protein BUD31 homolog [K12873]
  aqr (119427860): RNA helicase aquarius [K12874]
  acin1b (119408940): apoptotic chromatin condensation inducer 1b [K12875]
  acin1a (119414988): apoptotic chromatin condensation inducer in the nucleus isoform X1 [K12875]
  rbm8a (119409815): RNA-binding protein 8A [K12876]
  magoh (119430688): protein mago nashi homolog [K12877]
  thoc1 (119414681): THO complex subunit 1 [K12878]
  thoc2 (119420647): THO complex subunit 2 isoform X1 [K12879]
  thoc3 (119408806): THO complex subunit 3 [K12880]
  alyref (119421570): THO complex subunit 4 [K12881]
  119422713: THO complex subunit 4-A isoform X1 [K12881]
  ncbp1 (119408785): nuclear cap-binding protein subunit 1 [K12882]
  ncbp2 (119407730): nuclear cap-binding protein subunit 2 [K12883]
  hnrnpca (119415234): heterogeneous nuclear ribonucleoproteins C1\/C2 isoform X1 [K12884]
  hnrnpcb (119415419): heterogeneous nuclear ribonucleoproteins C1\/C2 [K12884]
  rbmx (119408891): RNA-binding motif protein, X chromosome [K12885]
  hnrnpk (119413940): heterogeneous nuclear ribonucleoprotein K isoform X1 [K12886]
  hnrpkl (119424804): heterogeneous nuclear ribonucleoprotein K, like [K12886]
  hnrnpm (119430637): heterogeneous nuclear ribonucleoprotein M [K12887]
  hnrnpub (119418427): heterogeneous nuclear ribonucleoprotein Ub [K12888]
  srsf1a (119411318): serine\/arginine-rich splicing factor 1A [K12890]
  srsf2a (119424057): serine and arginine rich splicing factor 2a [K12891]
  srsf3a (119412350): serine\/arginine-rich splicing factor 3a [K12892]
  srsf3b (119412509): serine\/arginine-rich splicing factor 3b [K12892]
  srsf6a (119417687): serine and arginine rich splicing factor 6a [K12893]
  srsf5b (119418327): serine and arginine rich splicing factor 5b [K12893]
  srsf4 (119425641): serine\/arginine-rich splicing factor 4 isoform X1 [K12893]
  srsf5a (119427060): serine and arginine rich splicing factor 5a [K12893]
  srsf7a (119410786): serine and arginine rich splicing factor 7a [K12896]
  tra2b (119419578): transformer-2 protein homolog beta [K12897]
  119427669: transformer-2 protein homolog alpha [K12897]
  119425899: serine\/arginine-rich splicing factor 10 [K12900]
  eif4a3 (119422755): eukaryotic initiation factor 4A-III [K13025; EC 5.6.2.7]
  sf1 (119408070): splicing factor 1 [K13095]
  taf15 (119410508): TATA-binding protein-associated factor 2N [K13098]
  gpkow (119416846): G-patch domain and KOW motifs-containing protein [K13101]
  bud13 (119420035): BUD13 homolog [K13106]
  snip1 (119409282): smad nuclear-interacting protein 1 [K13108]
  thoc5 (119413972): THO complex subunit 5 homolog [K13174]
  thoc6 (119421819): THO complex subunit 6 homolog isoform X1 [K13175]
  thoc7 (119412256): THO complex subunit 7 homolog [K13176]
  119414151: U1 spliceosomal RNA [K14276]
  119416541: U1 spliceosomal RNA [K14276]
  119421081: U1 spliceosomal RNA [K14276]
  119422228: U1 spliceosomal RNA [K14276]
  119427931: U1 spliceosomal RNA [K14276]
  119427932: U1 spliceosomal RNA [K14276]
  119430032: U1 spliceosomal RNA [K14276]
  119430316: U1 spliceosomal RNA [K14276]
  119430319: U1 spliceosomal RNA [K14276]
  119410446: U2 spliceosomal RNA [K14277]
  119411583: U2 spliceosomal RNA [K14277]
  119421090: U2 spliceosomal RNA [K14277]
  119422229: U2 spliceosomal RNA [K14277]
  119416545: U4 spliceosomal RNA [K14278]
  119416546: U4 spliceosomal RNA [K14278]
  119421128: U4 spliceosomal RNA [K14278]
  119421136: U4 spliceosomal RNA [K14278]
  119421143: U4 spliceosomal RNA [K14278]
  119421151: U4 spliceosomal RNA [K14278]
  119421158: U4 spliceosomal RNA [K14278]
  119429530: U4 spliceosomal RNA [K14278]
  119417810: U5 spliceosomal RNA [K14279]
  119424245: U5 spliceosomal RNA [K14279]
  119424246: U5 spliceosomal RNA [K14279]
  119429890: U5 spliceosomal RNA [K14279]
  119429891: U5 spliceosomal RNA [K14279]
  119412912: U6 spliceosomal RNA [K14280]
  119416547: U6 spliceosomal RNA [K14280]
  119420909: U6 spliceosomal RNA [K14280]
  119423272: U6 spliceosomal RNA [K14280]
  119429187: U6 spliceosomal RNA [K14280]
  119429827: U6 spliceosomal RNA [K14280]
  119430039: U6 spliceosomal RNA [K14280]
  casc3 (119421274): protein CASC3 [K14323]
  rp9 (119426148): retinitis pigmentosa 9 protein [K19604]
  srsf9 (119425040): serine\/arginine-rich splicing factor 9 [K21123]
  cwc25 (119422716): pre-mRNA-splicing factor CWC25 homolog [K28450]
  yju2 (119427919): splicing factor YJU2 [K28527]
